glycerophosphodiester degradation

Organism: Trifolium pratense
Source: RedcloverCyc enzyme list, placed on PMN pathways by enzyme name (computationally predicted pathway/genome database)

Reaction steps:
1. an sn-glycerol 3-phosphate + H2O => an alcohol + sn-glycerol 3-phosphate + H+ (EC 3.1.4.46; GLYCPDIESTER-RXN)
   enzyme: glycerophosphoryl diester phosphodiesterase, encoded by TP57577_TGAC_V2_GENE16551, TP57577_TGAC_V2_GENE16559, TP57577_TGAC_V2_GENE35184, TP57577_TGAC_V2_GENE28579, TP57577_TGAC_V2_GENE31525, TP57577_TGAC_V2_GENE27252, TP57577_TGAC_V2_GENE5158, TP57577_TGAC_V2_GENE5159, TP57577_TGAC_V2_GENE27433, TP57577_TGAC_V2_GENE30635, TP57577_TGAC_V2_GENE15362, TP57577_TGAC_V2_GENE30657, TP57577_TGAC_V2_GENE2011, TP57577_TGAC_V2_GENE37051, TP57577_TGAC_V2_GENE20039, TP57577_TGAC_V2_GENE16092, TP57577_TGAC_V2_GENE16096, TP57577_TGAC_V2_GENE21400, TP57577_TGAC_V2_GENE14543, TP57577_TGAC_V2_GENE25500, TP57577_TGAC_V2_GENE7240, TP57577_TGAC_V2_GENE5723, TP57577_TGAC_V2_GENE36893, TP57577_TGAC_V2_GENE36900, TP57577_TGAC_V2_GENE20448, TP57577_TGAC_V2_GENE23626, TP57577_TGAC_V2_GENE21762, TP57577_TGAC_V2_GENE22505, TP57577_TGAC_V2_GENE34232, TP57577_TGAC_V2_GENE28542, TP57577_TGAC_V2_GENE20725, TP57577_TGAC_V2_GENE19641, TP57577_TGAC_V2_GENE5154
2. an electron-transfer quinone + sn-glycerol 3-phosphate [in] => an electron-transfer quinol + glycerone phosphate [in] (EC 1.1.5.3; RXN-15745; location: inner membrane (sensu Gram-negative Bacteria))
   no enzyme is linked to this step in the database

Genes (33): TP57577_TGAC_V2_GENE16551, TP57577_TGAC_V2_GENE16559, TP57577_TGAC_V2_GENE35184, TP57577_TGAC_V2_GENE28579, TP57577_TGAC_V2_GENE31525, TP57577_TGAC_V2_GENE27252, TP57577_TGAC_V2_GENE5158, TP57577_TGAC_V2_GENE5159, TP57577_TGAC_V2_GENE27433, TP57577_TGAC_V2_GENE30635, TP57577_TGAC_V2_GENE15362, TP57577_TGAC_V2_GENE30657, TP57577_TGAC_V2_GENE2011, TP57577_TGAC_V2_GENE37051, TP57577_TGAC_V2_GENE20039, TP57577_TGAC_V2_GENE16092, TP57577_TGAC_V2_GENE16096, TP57577_TGAC_V2_GENE21400, TP57577_TGAC_V2_GENE14543, TP57577_TGAC_V2_GENE25500, TP57577_TGAC_V2_GENE7240, TP57577_TGAC_V2_GENE5723, TP57577_TGAC_V2_GENE36893, TP57577_TGAC_V2_GENE36900, TP57577_TGAC_V2_GENE20448, TP57577_TGAC_V2_GENE23626, TP57577_TGAC_V2_GENE21762, TP57577_TGAC_V2_GENE22505, TP57577_TGAC_V2_GENE34232, TP57577_TGAC_V2_GENE28542, TP57577_TGAC_V2_GENE20725, TP57577_TGAC_V2_GENE19641, TP57577_TGAC_V2_GENE5154

Identifier: PWY-6952
Pathway class: Glycerol Degradation
Linked pathways: glycerone phosphate -> glycolysis I (from glucose 6-phosphate)
Evidence in the reference record: experimental

Summary (from the reference record of this pathway):
Escherichia coli K12 possesses two systems the salvage of glycerophosphoryl diesters, the Glp system and the Ugp system.

In the Glp system, the glpQ gene encodes a periplasmic glycerophosphoryl diester phosphodiesterase (periplasmic GDP) which hydrolyzes deacylated phospholipids to an alcohol and sn-glycerol 3-phosphate. The latter is then transported into the cell by the GlpT transporter. Periplasmic GDP is specific for the glycerophospho- moiety of the substrate, while the alcohol can be any one of several alcohols. This provides the cell with the capability of channeling a wide variety of glycerophosphodiesters into the glpQT-encoded dissimilatory system.

In the Ugp system the diesters are hydrolyzed during transport at the cytoplasmic side of the inner membrane to sn-glycerol 3-phosphate and an alcohol by a cytoplasmic GDP, an enzyme encoded by the ugpQ gene. The Ugp system is induced when the cells are starved for inorganic phospate, which is generates phosphate by the system [PMID 1851953].

In Escherichia coli sn-glycerol 3-phosphate can be further metabolized to glycerone phosphate by either of two membrane-bound enzymes, depending on the growth conditions. The presumed role of this process is the salvage of glycerol and glycerol phosphates generated by the breakdown of phospholipids and triacylglycerol. Under aerobic conditions, a homodimeric aerobic glycerol-3-P dehydrogenase (encoded by the glpD gene) is produced, which can accept either oxygen or nitrate as the electron acceptor [PMID 340460]. Under anaerobic conditions, a different glycerol-3-P dehydrogenase is preferentially expressed. This tri-heteromeric protein complex, which is encoded by the glpACB operon, channels the electrons from sn-glycerol 3-phosphate to either fumarate or nitrate [PMID 3286606].
